# Cellular respiration > oxidative phosphorylation > ATP synthase complex

Organism: Daucus carota
Source: MapMan bin assignment (PLAZA 5.0)

Cellular respiration > oxidative phosphorylation > ATP synthase complex > membrane MF0 subcomplex (13):
DCAR_011999, DCAR_000793, DCAR_012000, DCAR_032459, DCAR_032438, DCAR_027656, DCAR_032428, DCAR_004441, DCAR_015561, DCAR_005435, DCAR_015188, DCAR_028627, DCAR_018836

Cellular respiration > oxidative phosphorylation > ATP synthase complex > peripheral MF1 subcomplex (9):
DCAR_021725, DCAR_030187, DCAR_007668, DCAR_025032, DCAR_025888, DCAR_006337, DCAR_023345, DCAR_002146, DCAR_026760

Cellular respiration > oxidative phosphorylation > ATP synthase complex > assembly (4):
DCAR_004027 DCAR_007975 DCAR_015495 DCAR_021752

Identifier: 2.4.6
Parent bin: Cellular respiration > oxidative phosphorylation
Child terms with annotated genes: Cellular respiration > oxidative phosphorylation > ATP synthase complex > membrane MF0 subcomplex (13); Cellular respiration > oxidative phosphorylation > ATP synthase complex > peripheral MF1 subcomplex (9); Cellular respiration > oxidative phosphorylation > ATP synthase complex > assembly (4)
